Pathway: Nicotinate and nicotinamide metabolism - Desulfitobacterium elongatum NIT-TF6
KEGG pathway delo00760
Organism: Desulfitobacterium elongatum NIT-TF6
Projected from a reference pathway through KEGG orthologs, so not all of it need apply to this organism.
Only part of this genome's gene assignments is listed here.
Class: Metabolism > Metabolism of cofactors and vitamins

Reactions
Deamino-NAD+ => NAD+. ATP + Deamino-NAD+ + Ammonia <=> AMP + Diphosphate + NAD+ (R00189, EC 6.3.1.5). Catalysed by NAD+ synthase: nadE (DESULF6_40980).
